Glutamate metabolism in Variovorax paradoxus 110B
Subsystem of AGORA2 Variovorax paradoxus 110B, a genome-scale metabolic model of Variovorax paradoxus 110B, version 2.01. It holds 10 reactions and 12 genes.

1. 1-pyrroline-5-carboxylate dehydrogenase (P5CD), EC 1.5.1.12
   1-Pyrroline-5-carboxylate + 2 H2O + NAD+ → L-glutamate + H+ + NADH  (cytosol)
   Genes: G369_RS0113640

2. L-Alanine Transaminase (ALATA_L), EC 2.6.1.2
   2-Oxoglutarate + L-alanine ⇌ L-glutamate + Pyruvate  (cytosol)

3. Glutamine Synthetase (GLNS), EC 6.3.1.2
   ATP + L-glutamate + Ammonium → ADP + L-glutamine + H+ + phosphate  (cytosol)
   Genes: G369_RS0114840

4. glutaminase (GLUN), EC 1.4.1.13, 1.4.7.1, 3.5.1.2, 3.5.1.38, 4.3.3.6, 6.3.4.2, 6.3.5.2, 6.3.5.4, 6.3.5.5
   L-glutamine + H2O → L-glutamate + Ammonium  (cytosol)
   Genes: G369_RS0108140 or G369_RS0105560

5. glutamate dehydrogenase (NAD) (GLUDxi), EC 1.4.1.4
   L-glutamate + H2O + NAD+ → 2-Oxoglutarate + H+ + NADH + Ammonium  (cytosol)
   Genes: G369_RS0128925

6. D-alanine transaminase (ALATA_D), EC 2.6.1.21
   2-Oxoglutarate + D-alanine ⇌ D-Glutamate + Pyruvate  (cytosol)
   Genes: G369_RS0129345

7. glutamate racemase (GLUR), EC 5.1.1.3
   D-Glutamate ⇌ L-glutamate  (cytosol)
   Genes: G369_RS0105015 or G369_RS0102180

8. glutamate dehydrogenase (NADP) (GLUDy), EC 1.4.1.4
   L-glutamate + H2O + NADP+ ⇌ 2-Oxoglutarate + H+ + NADPH + Ammonium  (cytosol)
   Genes: G369_RS0128925

9. L-Glutamate:NADP+ oxidoreductase (transaminating) (GLUOX), EC 1.4.1.13
   2 L-glutamate + NADP+ ⇌ 2-Oxoglutarate + L-glutamine + H+ + NADPH  (cytosol)
   Genes: (G369_RS0112910 or G369_RS0115735) and (G369_RS0112905 or G369_RS0114895)

10. 1-pyrroline-5-carboxylate dehydrogenase (PUTA3), EC 1.5.1.12
   L-Glutamate 5-semialdehyde + H2O + NAD+ → L-glutamate + 2 H+ + NADH  (cytosol)
   Genes: G369_RS0113640

Genes: G369_RS0129345, G369_RS0114840, G369_RS0128925, G369_RS0108140, G369_RS0105560, G369_RS0112910, G369_RS0115735, G369_RS0112905, G369_RS0114895, G369_RS0105015, G369_RS0102180, G369_RS0113640